Organism: Compostimonas suwonensis. Proteins placed by automatic annotation (unreviewed entries).

Sub-pathway: GDP-L-fucose from GDP-alpha-D-mannose
Step 2 of 2: GDP-L-fucose synthase (EC 1.1.1.271). Genes: fcl (CLV54_2898, A0A2M9BC92)
  GDP-beta-L-fucose + NADP(+) = GDP-4-dehydro-alpha-D-rhamnose + NADPH + H(+) [RHEA:18885]

Pathway: GDP-L-fucose biosynthesis via de novo pathway (nucleotide-sugar biosynthesis) in Compostimonas suwonensis.
